Phenylalanine metabolism - Paenibacillus spongiae
KEGG pathway pspn00360
Organism: Paenibacillus spongiae (Prokaryotes > Bacteria > Bacilli > Paenibacillus)
Derived from the reference map by orthology, which does not show that the pathway is active here.
Class: Metabolism > Amino acid metabolism

## Reactions
  4-Hydroxy-2-oxopentanoate => Acetaldehyde. Acetaldehyde + Pyruvate <=> 4-Hydroxy-2-oxopentanoate (R00750, EC 4.1.3.39). Catalysed by 4-hydroxy 2-oxovalerate aldolase: L1F29_25350.
  (3S)-3-Hydroxyadipyl-CoA => 3-Oxoadipyl-CoA. (3S)-3-Hydroxyadipyl-CoA + NAD+ <=> 3-Oxoadipyl-CoA + NADH + H+ (R06941, EC 1.1.1.157). Catalysed by 3-hydroxybutyryl-CoA dehydrogenase: L1F29_11700, L1F29_12885, L1F29_14950.
  Phenylpyruvate <=> L-Phenylalanine. L-Phenylalanine + 2-Oxoglutarate <=> Phenylpyruvate + L-Glutamate (R00694, EC 2.6.1.9). Catalysed by histidinol-phosphate aminotransferase: hisC (L1F29_04090), hisC (L1F29_11540), hisC (L1F29_15365), hisC (L1F29_25145).
  Phenylpyruvate => 2-Hydroxyphenylacetate. Phenylpyruvate + Oxygen <=> 2-Hydroxyphenylacetate + CO2 (R01372, EC 1.13.11.27). Catalysed by 4-hydroxyphenylpyruvate dioxygenase: hppD (L1F29_01735).
  D-Phenylalanine <=> Phenylpyruvate. D-Phenylalanine + 2-Oxoglutarate <=> Phenylpyruvate + D-Glutamate (R01582, EC 2.6.1.21). Catalysed by D-alanine transaminase: dat (L1F29_15550).
  2-Phenylacetamide => Phenylacetic acid. 2-Phenylacetamide + H2O <=> Phenylacetic acid + Ammonia (R02540, EC 3.5.1.4). Catalysed by amidase: L1F29_28420, L1F29_30365.
  L-Phenylalanine => L-Tyrosine. Tetrahydrobiopterin + L-Phenylalanine + Oxygen <=> Dihydrobiopterin + L-Tyrosine + H2O (R01795, EC 1.14.16.1). Catalysed by phenylalanine-4-hydroxylase: L1F29_01755.
